Glyoxylate cycle in Chitinilyticum piscinae

Class: Carbohydrate metabolism. Proteins placed by automatic annotation (unreviewed entries).

Sub-pathway: (S)-malate from isocitrate
Step 2 of 2: malate synthase (EC 2.3.3.9). Genes: INR99_13570 (A0A8J7FQE3)
  glyoxylate + acetyl-CoA + H2O = (S)-malate + CoA + H(+) [RHEA:18181]
